One subsystem of Gut microbiome atlas model msp_0057, a genome-scale metabolic model of Roseburia sp. CAG:45 & sp. 2789STDY5608886 (metagenomic species pangenome msp_0057): 12 reactions.
The model file names no subsystems; reactions are grouped by the subsystem or pathway that their identifiers have in BiGG, VMH, KEGG or MetaCyc, so a group may be only a fragment of its pathway.

1. rxn00735, EC 1.1.1.85
   NADH + CO2 + 2-Oxobutyrate <=> NAD + D-erythro-3-Methylmalate  (cytosol)

2. rxn02751
   H2O + Citraconate <=> D-erythro-3-Methylmalate  (cytosol)

3. 3-Carboxy-3-hydroxy-4-methylpentanoate 3-methyl-2-oxobutanoate-lyase, EC 2.3.3.13, 4.1.3.12
   H2O + Acetyl-CoA + 3-Methyl-2-oxobutanoate => CoA + H+ + 2-Isopropylmalate  (cytosol)

4. 2-Isopropylmalate hydro-lyase, EC 4.2.1.33
   2-Isopropylmalate <=> H2O + 2-Isopropylmaleate  (cytosol)

5. 3-Isopropylmalate hydro-lyase, EC 4.2.1.33
   3-Isopropylmalate <=> H2O + 2-Isopropylmaleate  (cytosol)

6. (R)-2-Methylmalate hydro-lyase, EC 4.2.1.35
   D-Citramalate <=> H2O + Citraconate  (cytosol)

7. 3-Isopropylmalate:NAD+ oxidoreductase, EC 1.1.1.85
   NAD + 3-Isopropylmalate <=> NADH + H+ + 2-isopropyl-3-oxosuccinate  (cytosol)

8. (R)-2,3-Dihydroxy-3-methylbutanoate:NADP+ oxidoreductase, EC 1.1.1.86
   NADPH + H+ + 2-Oxo-3-hydroxyisovalerate => NADP + 2,3-Dihydroxy-isovalerate  (cytosol)

9. 2-aceto-2-hydroxybutanoate synthase, EC 4.1.3.18
   Pyruvate + H+ + 2-Oxobutyrate => CO2 + 2-Aceto-2-hydroxybutanoate  (cytosol)

10. (S)-2-Aceto-2-hydroxybutanoate:NADP+ oxidoreductase (isomerizing), EC 1.1.1.86, 5.4.99.3
   2-Aceto-2-hydroxybutanoate <=> (R)-3-Hydroxy-3-methyl-2-oxopentanoate  (cytosol)

11. (R)-2,3-Dihydroxy-3-methylpentanoate:NADP+ oxidoreductase, EC 1.1.1.86
   NADPH + H+ + (R)-3-Hydroxy-3-methyl-2-oxopentanoate => NADP + 2,3-Dihydroxy-3-methylvalerate  (cytosol)

12. (R)-2,3-Dihydroxy-3-methylpentanoate hydro-lyase, EC 4.2.1.9
   2,3-Dihydroxy-3-methylvalerate => H2O + 3MOP  (cytosol)

Subsystem: Valine, leucine and isoleucine biosynthesis